Organism: Stylophora pistillata. Proteins placed by automatic annotation (unreviewed entries).

Sub-pathway: dimethylallyl diphosphate from isopentenyl diphosphate
Step 1 of 1: isopentenyl-diphosphate Delta-isomerase (EC 5.3.3.2). Genes: IDI1 (AWC38_SpisGene11772, A0A2B4S528)
  isopentenyl diphosphate = dimethylallyl diphosphate [RHEA:23284]

Pathway: dimethylallyl diphosphate biosynthesis (isoprenoid biosynthesis) in Stylophora pistillata.
